Cell cycle organisation > cell cycle control > regulation
Durio zibethinus, MapMan bin assignment (PLAZA 5.0)

Identifier: 13.1.2
Parent bin: Cell cycle organisation > cell cycle control
Child terms with annotated genes: Cell cycle organisation > cell cycle control > regulation > MuvB/DREAM regulatory complexes (23); Cell cycle organisation > cell cycle control > regulation > key regulator (RBR) (2); Cell cycle organisation > cell cycle control > regulation > transcription factor (DEL) (3); Cell cycle organisation > cell cycle control > regulation > regulatory kinase (WEE1) (2); Cell cycle organisation > cell cycle control > regulation > regulatory factor (FBL17) (3); Cell cycle organisation > cell cycle control > regulation > regulatory helicase (RTEL) (1)

Cell cycle organisation > cell cycle control > regulation > MuvB/DREAM regulatory complexes (23):
- Duzib041G0322
- Duzib052G0562
- Duzib052G0838
- Duzib093G0797
- Duzib093G0938
- Duzib093G1221
- Duzib093G1515
- Duzib106G0035
- Duzib106G0487
- Duzib106G1077
- Duzib128G0343
- Duzib128G0810
- Duzib128G1563
- Duzib132G1231
- Duzib150G0449
- Duzib150G0851
- Duzib168G0347
- Duzib168G0730
- Duzib168G1069
- Duzib170G0364
- Duzib177G0446
- Duzib187G1031
- Duzib212G0636

Cell cycle organisation > cell cycle control > regulation > key regulator (RBR) (2):
Duzib106G1228, Duzib114G0684

Cell cycle organisation > cell cycle control > regulation > transcription factor (DEL) (3):
Duzib084G0382, Duzib187G0571, Duzib205G0188

Cell cycle organisation > cell cycle control > regulation > regulatory kinase (WEE1) (2):
- Duzib138G0879
- Duzib133G1564

Cell cycle organisation > cell cycle control > regulation > regulatory factor (FBL17) (3):
Duzib133G0161, Duzib138G0995, Duzib211G0616

Cell cycle organisation > cell cycle control > regulation > regulatory helicase (RTEL) (1):
- Duzib235G1517
